TRNA-queuosine biosynthesis in Tepidibacter thalassicus DSM 15285

Class: tRNA modification. Proteins placed by automatic annotation (unreviewed entries).

Member: tRNA-guanosine(34) preQ1 transglycosylase (EC 2.4.2.29). Genes: tgt (SAMN02744040_00991, A0A1M5QK06)
  7-aminomethyl-7-carbaguanine + guanosine(34) in tRNA = 7-aminomethyl-7-carbaguanosine(34) in tRNA + guanine [RHEA:24104]
Member: S-adenosylmethionine:tRNA ribosyltransferase-isomerase (EC 2.4.99.17). Genes: queA (SAMN02744040_00993, A0A1M5QK40)
  7-aminomethyl-7-carbaguanosine(34) in tRNA + S-adenosyl-L-methionine = epoxyqueuosine(34) in tRNA + adenine + L-methionine + 2 H(+) [RHEA:32155]
